EMBL GEMs Streptomyces zinciresistens K42: Lipopolysaccharide Biosynthesis / Recycling
Organism: Streptomyces zinciresistens K42
4 reactions.
The model file names no subsystems; reactions are grouped by the subsystem or pathway that their identifiers have in BiGG, VMH, KEGG or MetaCyc, so a group may be only a fragment of its pathway.

1. Galactosyltransferase LPS O antigen biosynthesis
   Undecaprenyl phosphate + UDPgalactose => UMP + Undecaprenyl-diphosphate-galactose  (cytosol)

2. Rhamnosyl transferase LPS O antigen biosynthesis
   DTDP-L-rhamnose + Undecaprenyl-diphosphate-galactose => DTDP + H+ + Undecaprenyl-diphosphate-galactose-rhamnose  (cytosol)

3. Mannosyl transferase LPS O antigen biosynthesis
   GDP-D-mannose + Undecaprenyl-diphosphate-galactose-rhamnose => GDP + H+ + Undecaprenyl-diphosphate-galactose-rhamnose-mannose  (cytosol)

4. Abequosyl transferase LPS O antigen biosynthesis
   Undecaprenyl-diphosphate-galactose-rhamnose-mannose + CDP-abequose => CDP + H+ + Undecaprenyl diphosphate galactose-rhamnose-mannose-abequose  (cytosol)